EMBL GEMs Bacillus eiseniae FJAT 2352: Carbohydrates and related molecules
Organism: Bacillus eiseniae FJAT 2352
12 reactions and 10 genes.
The model file names no subsystems; reactions are grouped by the subsystem or pathway that their identifiers have in BiGG, VMH, KEGG or MetaCyc, so a group may be only a fragment of its pathway.

1. Aldehyde dehydrogenase  propanal  NAD (ALDD3)
   H2O + Nicotinamide adenine dinucleotide + Propanal → 2 H+ + Nicotinamide adenine dinucleotide - reduced + Propionate (n-C3:0)  (cytosol)
   Genes: WP_066193923.1 or WP_066198576.1

2. Aldehyde dehydrogenase  aminoacetaldehyde  NAD (ALDD31_1)
   H2O + Nicotinamide adenine dinucleotide + Aminoacetaldehyde → Glycine + H+ + Nicotinamide adenine dinucleotide - reduced  (cytosol)
   Genes: WP_066193923.1 or WP_066198576.1

3. Aldehyde dehydrogenase  hexanal  NAD (ALDD6), EC 1.2.1.3, 1.2.1.36, 1.2.1.48
   H2O + Nicotinamide adenine dinucleotide + Hexanal → 2 H+ + Hexanoate (n-C6:0) + Nicotinamide adenine dinucleotide - reduced  (cytosol)
   Genes: WP_066193923.1 or WP_066198576.1

4. Arabinose reductase (ARABRr), EC 1.1.1.2, 1.1.1.21
   L-Arabinose + H+ + Nicotinamide adenine dinucleotide phosphate - reduced ⇌ Nicotinamide adenine dinucleotide phosphate + L Arabinitol  (cytosol)
   Genes: WP_066194040.1

5. FORAMD, EC 3.5.1.49
   H2O + Formamide → Formate + Ammonium  (cytosol)

6. Glyoxalate carboligase (GLXCBL), EC 4.1.1.47
   2 Glyoxylate + H+ → CO2 + 2 Hydroxy 3 oxopropanoate  (cytosol)

7. 2 hydroxy 3 oxopropionate reductase  NAD (HOXPRx), EC 1.1.1, 1.1.1.60
   (R)-Glycerate + Nicotinamide adenine dinucleotide ⇌ H+ + Nicotinamide adenine dinucleotide - reduced + 2 Hydroxy 3 oxopropanoate  (cytosol)
   Genes: WP_066196743.1

8. Gluconokinase (GNKr), EC 2.7.1.12
   ATP + D Gluconate → 6-Phospho-D-gluconate + ADP + H+  (cytosol)
   Genes: WP_066193496.1

9. Inositol catabolic reactions  lumped (INSCR)
   ATP + 2-Inosose → ADP + Dihydroxyacetone phosphate + 2 H+ + Malonate semialdehyde  (cytosol)

10. Methyl cis aconitase (MCA)
   2-Methylcitrate ⇌ Methylisocitrate  (cytosol)
   Genes: WP_066193659.1

11. Succinate dehydrogenase (SUCD5_BS)
   Flavin adenine dinucleotide reduced [cytosol] + 2 H+ [extracellular space] + Menaquinone 7 [cytosol] → Flavin adenine dinucleotide oxidized [cytosol] + 2 H+ [cytosol] + Menaquinol 7 [cytosol]
   Genes: WP_066191555.1 and WP_066191557.1 and WP_066191561.1

12. Tartrate decarboxylase (TARTDC), EC 4.1.1.73
   H+ + L-tartrate → CO2 + (R)-Glycerate  (cytosol)
   Genes: WP_066201613.1

Genes: WP_066193923.1, WP_066198576.1, WP_066194040.1, WP_066193496.1, WP_066196743.1, WP_066193659.1, WP_066191555.1, WP_066191557.1, WP_066191561.1, WP_066201613.1